(S)-allantoin degradation in Naumovozyma castellii

Class: Nitrogen metabolism. Proteins placed by automatic annotation (unreviewed entries).

Sub-pathway: allantoate from (S)-allantoin
Step 1 of 1: allantoinase (EC 3.5.2.5). Genes: NCAS0D04910 (NCAS_0D04910, G0VET1)
  (S)-allantoin + H2O = allantoate + H(+) [RHEA:17029]
